One subsystem of EMBL GEMs Thiomicrospira microaerophila ASL8 2, a genome-scale metabolic model of Thiomicrospira microaerophila ASL8 2: 10 reactions and 11 genes.
The model file names no subsystems; reactions are grouped by the subsystem or pathway that their identifiers have in BiGG, VMH, KEGG or MetaCyc, so a group may be only a fragment of its pathway.

- ATP + Alpha-D-Ribose 5-phosphate ⇌ AMP + H+ + 5-Phospho-alpha-D-ribose 1-diphosphate in the cytosol. Phosphoribosylpyrophosphate synthetase (EC 2.7.6.1), encoded by WP_044407745.1.
- ATP + 5-Phospho-alpha-D-ribose 1-diphosphate → Diphosphate + 1-(5-Phosphoribosyl)-ATP in the cytosol. ATP phosphoribosyltransferase (EC 2.4.2.17), encoded by WP_044407250.1.
- H2O + 1-(5-Phosphoribosyl)-ATP → H+ + Diphosphate + 1-(5-Phosphoribosyl)-AMP in the cytosol. Phosphoribosyl-ATP pyrophosphatase (EC 3.6.1.31), encoded by WP_044413794.1.
- H2O + 1-(5-Phosphoribosyl)-AMP → 1-(5-Phosphoribosyl)-5-[(5-phosphoribosylamino)methylideneamino]imidazole-4-carboxamide in the cytosol. Phosphoribosyl-AMP cyclohydrolase (EC 3.5.4.19), encoded by WP_044408690.1.
- 1-(5-Phosphoribosyl)-5-[(5-phosphoribosylamino)methylideneamino]imidazole-4-carboxamide ⇌ 5-[(5-phospho-1-deoxyribulos-1-ylamino)methylideneamino]-1-(5-phosphoribosyl)imidazole-4-carboxamide in the cytosol. 1-(5-phosphoribosyl)-5-[(5-phosphoribosylamino)methylideneamino)imidazole-4-carboxamide isomerase (EC 5.3.1.16), encoded by WP_044413789.1.
- L-Glutamine + 5-[(5-phospho-1-deoxyribulos-1-ylamino)methylideneamino]-1-(5-phosphoribosyl)imidazole-4-carboxamide → 5-Amino-1-(5-Phospho-D-ribosyl)imidazole-4-carboxamide + D-erythro-1-(Imidazol-4-yl)glycerol 3-phosphate + L-Glutamate + H+ in the cytosol. Imidazole-glycerol-3-phosphate synthase (EC 4.1.3.-), encoded by WP_044413788.1 and WP_044413791.1.
- D-erythro-1-(Imidazol-4-yl)glycerol 3-phosphate → H2O + 3-(Imidazol-4-yl)-2-oxopropyl phosphate in the cytosol. Imidazoleglycerol-phosphate dehydratase (EC 4.2.1.19), encoded by WP_044413787.1.
- L-Glutamate + 3-(Imidazol-4-yl)-2-oxopropyl phosphate → 2-Oxoglutarate + L-Histidinol phosphate in the cytosol. Histidinol-phosphate transaminase (EC 2.6.1.9), encoded by WP_044407244.1.
- H2O + L-Histidinol phosphate → L-Histidinol + Phosphate in the cytosol. Histidinol-phosphatase (EC 3.1.3.15), encoded by WP_052501401.1.
- H2O + L-Histidinol + 2 NAD+ → 3 H+ + L-Histidine + 2 NADH in the cytosol. Histidinol dehydrogenase (EC 1.1.1.23), encoded by WP_044407247.1.

Subsystem: Histidine metabolism